Organism: Solanum lycopersicum
Source: MapMan bin assignment (PLAZA 5.0)

Genes assigned to this bin (1):
- LOC101253045 (dCK/dGK-like deoxyribonucleoside kinase)

MapMan bin: Nucleotide metabolism > deoxynucleotides > salvage pathway > multisubstrate deoxyribonucleoside kinase (TK2)
Identifier: 6.3.2.2
Parent bin: Nucleotide metabolism > deoxynucleotides > salvage pathway
